Menaquinone biosynthesis in Thermoplasma acidophilum DSM 1728

Class: Quinol/quinone metabolism. Proteins placed by automatic annotation (unreviewed entries).

Sub-pathway: menaquinol from 1,4-dihydroxy-2-naphthoate
Step 2 of 2: demethylmenaquinone methyltransferase (EC 2.1.1.163). Genes: menG (Ta0801, Q9HK08)
  a 2-demethylmenaquinol + S-adenosyl-L-methionine = a menaquinol + S-adenosyl-L-homocysteine + H(+) [RHEA:42640]

Not placed at a step:
Member: cyclic dehypoxanthinyl futalosine synthase (EC 1.21.98.1). Genes: mqnC (Ta0215, Q9HLL2)
  dehypoxanthine futalosine + S-adenosyl-L-methionine = cyclic dehypoxanthinylfutalosinate + 5'-deoxyadenosine + L-methionine + H(+) [RHEA:33083]
Member: 5,8-dihydroxy-2-naphthoate synthase (EC 4.1.99.29). Genes: mqnD (Ta0174, Q9HLQ3)
  cyclic dehypoxanthinylfutalosinate = 1,4-dihydroxy-6-naphthoate + dihydroxyacetone [RHEA:33087]
Member: chorismate dehydratase (EC 4.2.1.151). Genes: mqnA (Ta0218, Q9HLK9)
  chorismate = 3-[(1-carboxyvinyl)-oxy]benzoate + H2O [RHEA:40051]
Other members. Genes: Ta0249 (Q9HLH9)
